Organism: Gossypium hirsutum
Source: MapMan bin assignment (PLAZA 5.0)

Genes assigned to this bin (12):
Gohir.A10G187200, Gohir.A11G307000, Gohir.A12G169200, Gohir.A13G000200, Gohir.A13G004300, Gohir.A13G053554, Gohir.D10G194500, Gohir.D11G322500, Gohir.D12G172500, Gohir.D13G001800, Gohir.D13G004100, Gohir.D13G070900

MapMan bin: External stimuli response > pathogen > defense mechanisms > systemic acquired resistance (SAR) > NPR1-interactive transcription factor (TGA)
Identifier: 26.9.3.1.2
Parent bin: External stimuli response > pathogen > defense mechanisms > systemic acquired resistance (SAR)
